L-histidine biosynthesis in Micromonospora coxensis

Class: Amino-acid biosynthesis. Proteins placed by automatic annotation (unreviewed entries).

Sub-pathway: L-histidine from 5-phospho-alpha-D-ribose 1-diphosphate
Step 1 of 9: ATP phosphoribosyltransferase (EC 2.4.2.17). Genes: hisG (GA0070614_5362, A0A1C5JU70)
  1-(5-phospho-beta-D-ribosyl)-ATP + diphosphate = 5-phospho-alpha-D-ribose 1-diphosphate + ATP [RHEA:18473]
Step 2 of 9: phosphoribosyl-ATP diphosphatase (EC 3.6.1.31). Genes: hisE (GA0070614_5361, A0A1C5JU14)
  1-(5-phospho-beta-D-ribosyl)-ATP + H2O = 1-(5-phospho-beta-D-ribosyl)-5'-AMP + diphosphate + H(+) [RHEA:22828]
Step 3 of 9: phosphoribosyl-AMP cyclohydrolase (EC 3.5.4.19); phosphoribosyl-ATP diphosphatase (EC 3.6.1.31). Genes: hisI (GA0070614_1441, A0A1C5HKE8)
  1-(5-phospho-beta-D-ribosyl)-5'-AMP + H2O = 1-(5-phospho-beta-D-ribosyl)-5-[(5-phospho-beta-D-ribosylamino)methylideneamino]imidazole-4-carboxamide [RHEA:20049]
  1-(5-phospho-beta-D-ribosyl)-ATP + H2O = 1-(5-phospho-beta-D-ribosyl)-5'-AMP + diphosphate + H(+) [RHEA:22828]
Step 4 of 9: 1-(5-phosphoribosyl)-5-[(5-phosphoribosylamino)methylideneamino]imidazole-4-carboxamide isomerase (EC 5.3.1.16). Genes: hisA (GA0070614_1463, A0A1C5HM69)
  1-(5-phospho-beta-D-ribosyl)-5-[(5-phospho-beta-D-ribosylamino)methylideneamino]imidazole-4-carboxamide = 5-[(5-phospho-1-deoxy-D-ribulos-1-ylimino)methylamino]-1-(5-phospho-beta-D-ribosyl)imidazole-4-carboxamide [RHEA:15469]
Step 5 of 9: imidazole glycerol-phosphate synthase (EC 4.3.2.10). Genes: hisF (GA0070614_1458, A0A1C5HKT5)
  5-[(5-phospho-1-deoxy-D-ribulos-1-ylimino)methylamino]-1-(5-phospho-beta-D-ribosyl)imidazole-4-carboxamide + L-glutamine = D-erythro-1-(imidazol-4-yl)glycerol 3-phosphate + 5-amino-1-(5-phospho-beta-D-ribosyl)imidazole-4-carboxamide + L-glutamate + H(+) [RHEA:24793]
Step 5 of 9: imidazole glycerol-phosphate synthase (EC 4.3.2.10); glutaminase (EC 3.5.1.2). Genes: hisH (GA0070614_1465, A0A1C5HL90)
  5-[(5-phospho-1-deoxy-D-ribulos-1-ylimino)methylamino]-1-(5-phospho-beta-D-ribosyl)imidazole-4-carboxamide + L-glutamine = D-erythro-1-(imidazol-4-yl)glycerol 3-phosphate + 5-amino-1-(5-phospho-beta-D-ribosyl)imidazole-4-carboxamide + L-glutamate + H(+) [RHEA:24793]
  L-glutamine + H2O = L-glutamate + NH4(+) [RHEA:15889]
Step 6 of 9: imidazoleglycerol-phosphate dehydratase (EC 4.2.1.19). Genes: hisB (GA0070614_1467, A0A1C5HLA8)
  D-erythro-1-(imidazol-4-yl)glycerol 3-phosphate = 3-(imidazol-4-yl)-2-oxopropyl phosphate + H2O [RHEA:11040]
Step 7 of 9: histidinol-phosphate transaminase (EC 2.6.1.9). Genes: hisC (GA0070614_1468, A0A1C5HLB5)
  L-histidinol phosphate + 2-oxoglutarate = 3-(imidazol-4-yl)-2-oxopropyl phosphate + L-glutamate [RHEA:23744]
Step 8 of 9: histidinol-phosphatase (EC 3.1.3.15). Genes: GA0070614_2265 (A0A1C5I6W5)
  L-histidinol phosphate + H2O = L-histidinol + phosphate [RHEA:14465]
Step 9 of 9: histidinol dehydrogenase (EC 1.1.1.23). Genes: hisD (GA0070614_1469, A0A1C5HMB9)
  L-histidinol + 2 NAD(+) + H2O = L-histidine + 2 NADH + 3 H(+) [RHEA:20641]
